Organism: Klebsiella aerogenes KCTC 2190. Proteins placed by automatic annotation (unreviewed entries).

Sub-pathway: D-glyceraldehyde 3-phosphate and glycerone phosphate from D-tagatose 6-phosphate
Step 2 of 2: tagatose-bisphosphate aldolase (EC 4.1.2.40). Genes: kbaY (EAE_04155, A0A0H3FLV5)
  D-tagatofuranose 1,6-bisphosphate = D-glyceraldehyde 3-phosphate + dihydroxyacetone phosphate [RHEA:22948]

Not placed at a step:
Other members. Genes: EAE_04115 (A0A0H3FKA8)

Pathway: D-tagatose 6-phosphate degradation (carbohydrate metabolism) in Klebsiella aerogenes KCTC 2190.
